Cholesterol biosynthesis pathway
Organism: Danio rerio. WikiPathways WP197.
This pathway was inferred from Homo sapiens pathway WP197.gpml (WP197_r141096) with a 100.0% conversion rate.
Classified as: cholesterol biosynthetic pathway

Cholesterol is a waxy steroid metabolite found in the cell membranes and transported in the blood plasma of all animals. It is an essential structural component of mammalian cell membranes, where it is required to establish proper membrane permeability and fluidity. In addition, cholesterol is an important component for the manufacture of bile acids, steroid hormones, and several fat-soluble vitamins. Cholesterol is the principal sterol synthesized by animals, but small quantities are synthesized in other eukaryotes, such as plants and fungi. It is almost completely absent among prokaryotes, which include bacteria.

Source: Wikipedia

Proteins on this pathway have targeted assays available via the CPTAC Assay Portal

Interactions (the order is not curated; it follows the arrows of the diagram):
1. [Fatty acid beta-oxidation] -> Acetyl-CoA
2. Acetyl-CoA => HMG-CoA (catalysed by hmgcs1)
3. HMG-CoA => Mevalonic acid (catalysed by hmgcrb)
4. Mevalonic acid => Mevalonic acid-5P (catalysed by mvk)
5. Mevalonic acid-5P => Mevalonic acid 5-pyrophosphate (catalysed by pmvk)
6. Mevalonic acid 5-pyrophosphate => isopentenyl pyrophosphate (catalysed by mvda)
7. Dimethylallyl pyrophosphate <=> isopentenyl pyrophosphate (catalysed by idi1)
8. Dimethylallyl pyrophosphate + isopentenyl pyrophosphate => Geranyl-PP (catalysed by fdps)
9. Geranyl-PP + isopentenyl pyrophosphate => Farnesyl pyrophosphate (catalysed by fdps)
10. Farnesyl pyrophosphate => Squalene (catalysed by fdft1)
11. Squalene => (S)-2,3-Epoxysqualene (catalysed by sqlea)
12. (S)-2,3-Epoxysqualene => Lanosterin (catalysed by lss)
13. Lanosterin => Lathosterol (catalysed by (nsdhl, msmo1, cyp51 (cyp51a1)); dashed line)
14. Lathosterol => 7-Dehydrocholesterol (catalysed by sc5d)
15. 7-Dehydrocholesterol => Cholesterol (catalysed by dhcr7)

Genes and proteins (15): nsdhl, fdps, hmgcs1, msmo1, sqlea, idi1, mvda, cyp51a1, hmgcrb, dhcr7, pmvk, sc5d, fdft1, lss, mvk

Metabolites: (S)-2,3-Epoxysqualene, Mevalonic acid, Farnesyl pyrophosphate, Lathosterol, Lanosterin, Mevalonic acid 5-pyrophosphate, 7-Dehydrocholesterol, isopentenyl pyrophosphate, HMG-CoA, Geranyl-PP, Cholesterol, Mevalonic acid-5P, Squalene, Acetyl-CoA, Dimethylallyl pyrophosphate

Linked pathways: Fatty acid beta-oxidation
Notes on components:
- nsdhl: NAD(P) dependent steroid dehydrogenase-like
References:
- Porter FD (2002) Malformation syndromes due to inborn errors of cholesterol synthesis. J Clin Invest. PMID 12235098